A KEGG organism pathway
Organism: Marinomonas posidonica (Prokaryotes > Bacteria > other Gammaproteobacteria > Marinomonas)
Genes are placed on KEGG's reference pathway by orthology. The organism may not use every step.

Interactions and regulation (reference wiring, genes placed by orthology):
- Key: -> activation, -| inhibition, => induced expression, =| repressed expression, --- binding, -+- dissociation, ..> indirect effect, -/- lost interaction, ... state change.
- Sulfate/Thiosulfate is linked to the complex of Mar181_0327 [cysA] + Mar181_0328 [cysW] + Mar181_0329 [cysU] + Mar181_0330 [cysP] (relation type not given)
- Orthophosphate is linked to the complex of Mar181_3495 [pstB] + Mar181_3496 [pstA] + Mar181_3497 [pstC] + Mar181_3498 [pstS] (relation type not given)
- Nitrate/Nitrite/Cyanate is linked to the complex of Mar181_1251 [nrtC] + Mar181_1250 [nrtB] + Mar181_1249 [nrtA] (relation type not given)
- L-Lysine/L-Arginine/L-Ornithine is linked to the complex of Mar181_1792 [hisQ] + Mar181_1793 [hisM] + Mar181_1795 [hisP] (relation type not given)
- Orthophosphoric monoester is linked to the complex of Mar181_2863 [phnC] + Mar181_2864 [phnE]/Mar181_2865 [phnE] + Mar181_2862 [phnD] (relation type not given)
- L-Histidine is linked to the complex of Mar181_1795 [hisP] + Mar181_1792 [hisQ] + Mar181_1793 [hisM] + Mar181_1791 [hisJ] (relation type not given)
- Taurine is linked to the complex of Mar181_2028 [tauB] + Mar181_2027 [tauC] + Mar181_2029 [tauA] (relation type not given)
- Spermidine/Putrescine is linked to the complex of Mar181_0238 [potA]/Mar181_3391 [potA] + Mar181_0237 [potB]/Mar181_3390 [potB] + Mar181_0236 [potC]/Mar181_3389 [potC] + Mar181_0239 [potD]/Mar181_3392 [potD] (relation type not given)
- Thiamine is linked to the complex of Mar181_0783 [thiQ] + Mar181_0782 [thiP] + Mar181_0781 [thiB] (relation type not given)
- Fe3+ is linked to the complex of Mar181_0094 [afuC] group (Mar181_0094 [afuC], Mar181_0922 [afuC], Mar181_0618 [afuC], Mar181_3280 [afuC]) + Mar181_0093 [afuB] group (Mar181_0093 [afuB], Mar181_0921 [afuB], Mar181_0617 [afuB], Mar181_3279 [afuB]) + Mar181_0092 [afuA] group (Mar181_0092 [afuA], Mar181_0923 [afuA], Mar181_0616 [afuA], Mar181_3505 [afuA], Mar181_3281 [afuA], Mar181_2042 [afuA]) (relation type not given)
- Molybdate is linked to the complex of Mar181_2966 [modF] + Mar181_2669 [modC] + Mar181_2668 [modB] + Mar181_2667 [modA] (relation type not given)
- L-Amino acid is linked to the complex of Mar181_3477 [aapP]/Mar181_3192 [aapP] + Mar181_3476 [aapM]/Mar181_3193 [aapM] + Mar181_3475 [aapQ]/Mar181_3194 [aapQ] + Mar181_3474 [aapJ]/Mar181_3195 [aapJ] (relation type not given)
- Lipoprotein is linked to the complex of Mar181_1842 [lolD] + Mar181_1843 [lolC_E_F] (relation type not given)
- Lipopolysaccharide is linked to the complex of Mar181_1978 [lptB] + Mar181_0311 [lptG] + Mar181_0312 [lptF] (relation type not given)
- Heme is linked to the complex of Mar181_0838 [ccmA] + Mar181_0839 [ccmB] + Mar181_0840 [ccmC] (relation type not given)
- Maltose/Maltodextrin is linked to Mar181_2752 [malK] group (Mar181_2752 [malK], Mar181_1933 [malK], Mar181_0113 [msmX], Mar181_3436 [msmX], Mar181_1099 [msmX]) (relation type not given)
- Betaine/Choline/L-Proline is linked to the complex of Mar181_0741 [proV]/Mar181_2712 [proV] + Mar181_0742 [proW]/Mar181_2711 [proW] + Mar181_0743 [proX]/Mar181_2710 [proX] (relation type not given)
- Galactose oligosaccharide/Cyclomaltodextrin/Maltodextrin is linked to Mar181_2752 [malK] group (relation type not given)
- L-Valine/L-Leucine/L-Isoleucine is linked to the complex of Mar181_2310 [livF]/Mar181_2973 [livF] + Mar181_2974 [livG]/Mar181_2311 [livG] + Mar181_2308 [livM]/Mar181_2975 [livM] + Mar181_2976 [livH]/Mar181_2309 [livH] + Mar181_2977 [livK]/Mar181_2312 [livK] (relation type not given)
- Melibiose/Raffinose/Isomaltotriose is linked to the complex of Mar181_0113 [msmX]/Mar181_3436 [msmX]/Mar181_1099 [msmX] + Mar181_1100 [msmG] + Mar181_1101 [msmF] + Mar181_1102 [msmE] (relation type not given)
- Mannitol/D-Sorbitol is linked to the complex of Mar181_2752 [malK] group + Mar181_2751 [smoG] + Mar181_2750 [smoF] + Mar181_2749 [smoE] (relation type not given)
- Urea is linked to the complex of Mar181_3149 [urtE]/Mar181_0571 [urtE] + Mar181_3150 [urtD]/Mar181_0570 [urtD] + Mar181_0569 [urtC]/Mar181_3151 [urtC] + Mar181_0568 [urtB]/Mar181_3152 [urtB] + Mar181_3153 [urtA]/Mar181_0567 [urtA] (relation type not given)
- Sucrose/Maltose/alpha,alpha-Trehalose is linked to the complex of Mar181_3429 [aglE] + Mar181_3426 [aglK] group (Mar181_3426 [aglK], Mar181_0113 [msmX], Mar181_3436 [msmX], Mar181_1099 [msmX]) + Mar181_3427 [aglG] + Mar181_3428 [aglF] (relation type not given)
- Pectate/D-Galacturonate is linked to the complex of Mar181_2896 [togA] + Mar181_2897 [togN] + Mar181_2898 [togM] + Mar181_2895 [togB] (relation type not given)
- Oligopeptide is linked to the complex of Mar181_3489 [oppF] + Mar181_3488 [oppD] + Mar181_3487 [oppC] + Mar181_3486 [oppB] + Mar181_3485 [oppA] (relation type not given)
- Dipeptide/Heme/5-Aminolevulinate is linked to the complex of Mar181_0082 [dppF] + Mar181_0083 [dppD] + Mar181_0084 [dppC] + Mar181_0085 [dppB] + Mar181_0086 [dppA] (relation type not given)
- alpha,alpha-Trehalose/Maltose is linked to Mar181_2752 [malK]/Mar181_1933 [malK] (relation type not given)
- Cellobiose is linked to Mar181_0113 [msmX]/Mar181_3436 [msmX]/Mar181_1099 [msmX] (relation type not given)
- alpha-1,5-L-Arabinobiose/alpha-1,5-L-Arabinotriose/alpha-1,5-L-Arabinotetraose is linked to Mar181_0113 [msmX]/Mar181_3436 [msmX]/Mar181_1099 [msmX] (relation type not given)
- Chitobiose is linked to Mar181_0113 [msmX]/Mar181_3436 [msmX]/Mar181_1099 [msmX] (relation type not given)
- Fe(III)dicitrate is linked to the complex of Mar181_3000 [fecB] + Mar181_3001 [fecC] + Mar181_3003 [fecE] + Mar181_3002 [fecD] (relation type not given)
- Phospholipid is linked to the complex of Mar181_1974 [mlaF] + Mar181_1973 [mlaE] + Mar181_1971 [mlaC] + Mar181_1972 [mlaD] (relation type not given)
- Coelichelin/Fe-enterobactin is linked to the complex of Mar181_2152 [fepB]/Mar181_2345 [fagD] + Mar181_2153 [fepD]/Mar181_2344 [fepD] + Mar181_2155 [fepC]/Mar181_2342 [fepC] + Mar181_2154 [fepG]/Mar181_2343 [fepG] (relation type not given)
- Fe(III)hydroxamate is linked to the complex of Mar181_2858 [fhuD] + Mar181_2859 [fhuB] + Mar181_2857 [fhuC] (relation type not given)
- D-Glucose/D-Mannose is linked to the complex of Mar181_0113 [msmX]/Mar181_3436 [msmX]/Mar181_1099 [msmX] + Mar181_3435 [gtsC] + Mar181_3434 [gtsB] + Mar181_3433 [gtsA] (relation type not given)
- Adenosine/Inosine/Uridine is linked to the complex of Mar181_3029 [bmpA]/Mar181_2003 [bmpA] + Mar181_2002 [nupC]/Mar181_3026 [nupC] + Mar181_3028 [nupA]/Mar181_2000 [nupA] + Mar181_3027 [nupB]/Mar181_2001 [nupB] (relation type not given)
- Zinc cation is linked to the complex of Mar181_0164 [znuC] + Mar181_0165 [znuB] + Mar181_2725 [znuA] (relation type not given)
- D-Xylose is linked to the complex of Mar181_2023 [xylG] + Mar181_2022 [xylH] + Mar181_2024 [xylF] (relation type not given)
- AI-2/D-Ribose/D-Xylose is linked to the complex of Mar181_1023 [rbsA] + Mar181_1021 [rbsC] + Mar181_1022 [rbsB]/Mar181_3272 [rbsB] (relation type not given)
- D-Fructose is linked to the complex of Mar181_3273 [frcA] + Mar181_3274 [frcC] + Mar181_3275 [frcB] (relation type not given)
- D-Rhamnose is linked to the complex of Mar181_0465 [rhaT] + Mar181_0467 [rhaQ] + Mar181_0466 [rhaP] + Mar181_0464 [rhaS] (relation type not given)
- Erythritol is linked to the complex of Mar181_1030 [eryE] + Mar181_1031 [eryF] + Mar181_1028 [eryG] (relation type not given)
- sn-Glycerol 3-phosphate is linked to the complex of Mar181_3049 [ugpC] + Mar181_3050 [ugpE] + Mar181_3051 [ugpA] + Mar181_3052 [ugpB] (relation type not given)
- Glycerol is linked to the complex of Mar181_0246 [glpS] + Mar181_0243 [glpQ] + Mar181_0244 [glpP] + Mar181_0241 [glpV] + Mar181_0245 [glpT] (relation type not given)

Genes:
- Mar181_0330: sulfate ABC transporter, periplasmic sulfate-binding protein [K02048]
- Mar181_0329: sulfate ABC transporter, inner membrane subunit CysT [K02046]
- Mar181_0328: sulfate ABC transporter, inner membrane subunit CysW [K02047]
- Mar181_0327: sulfate ABC transporter, ATPase subunit [K02045; EC 7.3.2.3]
- Mar181_1249: ABC-type nitrate/sulfonate/bicarbonate transport system, periplasmic component [K15576]
- Mar181_1250: ABC-type transporter, integral membrane subunit [K15577]
- Mar181_1251: nitrate ABC transporter, ATPase subunits C and D [K15578; EC 7.3.2.4]
- Mar181_2029: taurine ABC transporter, periplasmic binding protein [K15551]
- Mar181_2027: ABC-type transporter, integral membrane subunit [K15552]
- Mar181_2028: Taurine-transporting ATPase [K10831; EC 7.6.2.7]
- Mar181_2667: molybdenum ABC transporter, periplasmic molybdate-binding protein [K02020]
- Mar181_2668: molybdate ABC transporter, inner membrane subunit [K02018]
- Mar181_2669: molybdate ABC transporter, ATPase subunit [K02017; EC 7.3.2.5]
- Mar181_2966: ABC transporter related protein [K05776]
- Mar181_0092: extracellular solute-binding protein family 1 [K02012]
- Mar181_0923: 2-aminoethylphosphonate ABC transport system, 1-aminoethylphosphonate-binding protein component [K02012]
- Mar181_0616: extracellular solute-binding protein family 1 [K02012]
- Mar181_3505: extracellular solute-binding protein family 1 [K02012]
- Mar181_3281: ABC transporter periplasmic substrate-binding protein [K02012]
- Mar181_2042: Fe3+ ABC transporter periplasmic protein [K02012]
- Mar181_0093: ABC-type transporter, integral membrane subunit [K02011]
- Mar181_0921: 2-aminoethylphosphonate ABC transport system, permease protein [K02011]
- Mar181_0617: ABC-type transporter, integral membrane subunit [K02011]
- Mar181_3279: ABC-type transporter, integral membrane subunit [K02011]
- Mar181_0094: Fe(3+)-transporting ATPase [K02010; EC 7.2.2.7]
- Mar181_0922: 2-aminoethylphosphonate ABC transport system, ATP-binding protein component [K02010; EC 7.2.2.7]
- Mar181_0618: Fe(3+)-transporting ATPase [K02010; EC 7.2.2.7]
- Mar181_3280: Glycerol-3-phosphate-transporting ATPase [K02010; EC 7.2.2.7]
- Mar181_0781: thiamine ABC transporter, periplasmic binding protein [K02064]
- Mar181_0782: thiamine ABC transporter, inner membrane subunit [K02063]
- Mar181_0783: Polyamine-transporting ATPase [K02062; EC 7.6.2.15]
- Mar181_0239: extracellular solute-binding protein family 1 [K11069]
- Mar181_3392: extracellular solute-binding protein family 1 [K11069]
- Mar181_0236: ABC-type transporter, integral membrane subunit [K11070]
- Mar181_3389: ABC-type transporter, integral membrane subunit [K11070]
- Mar181_0237: ABC-type transporter, integral membrane subunit [K11071]
- Mar181_3390: ABC-type transporter, integral membrane subunit [K11071]
- Mar181_0238: spermidine/putrescine ABC transporter ATPase subunit [K11072; EC 7.6.2.11]
- Mar181_3391: Polyamine-transporting ATPase [K11072; EC 7.6.2.11]
- Mar181_0743: choline ABC transporter, periplasmic binding protein [K02002]
- Mar181_2710: ABC-type glycine betaine transport, periplasmic subunit [K02002]
- Mar181_0742: choline ABC transporter, permease protein [K02001]
- Mar181_2711: ABC-type transporter, integral membrane subunit [K02001]
- Mar181_0741: choline ABC transporter, ATP-binding protein [K02000; EC 7.6.2.9]
- Mar181_2712: glycine betaine/L-proline ABC transporter, ATPase subunit [K02000; EC 7.6.2.9]
- Mar181_2752: Glycerol-3-phosphate-transporting ATPase [K10111; EC 7.5.2.-]
- Mar181_1933: Glycerol-3-phosphate-transporting ATPase [K10111; EC 7.5.2.-]
- Mar181_0113: Glycerol-3-phosphate-transporting ATPase [K10112; EC 7.5.2.-]
- Mar181_3436: Glycerol-3-phosphate-transporting ATPase [K10112; EC 7.5.2.-]
- Mar181_1099: Glycerol-3-phosphate-transporting ATPase [K10112; EC 7.5.2.-]
- Mar181_1102: extracellular solute-binding protein family 1 [K10117]
- Mar181_1101: ABC-type transporter, integral membrane subunit [K10118]
- Mar181_1100: ABC-type transporter, integral membrane subunit [K10119]
- Mar181_2749: extracellular solute-binding protein family 1 [K10227]
- Mar181_2750: ABC-type transporter, integral membrane subunit [K10228]
- Mar181_2751: ABC-type transporter, integral membrane subunit [K10229]
- Mar181_3429: extracellular solute-binding protein family 1 [K10232]
- Mar181_3428: ABC alpha-glucoside transporter inner membrane binding protein [K10233]
- Mar181_3427: ABC-type transporter, integral membrane subunit [K10234]
- Mar181_3426: Glycerol-3-phosphate-transporting ATPase [K10235]
- Mar181_2895: extracellular solute-binding protein family 1 [K10192]
- Mar181_2898: ABC-type transporter, integral membrane subunit [K10193]
- Mar181_2897: ABC-type transporter, integral membrane subunit [K10194]
- Mar181_2896: Glycerol-3-phosphate-transporting ATPase [K10195]
- Mar181_0061: periplasmic binding protein/LacI transcriptional regulator [K23545]
- Mar181_0063: ABC-type transporter, integral membrane subunit [K23546]
- Mar181_0062: Monosaccharide-transporting ATPase [K23547]
- Mar181_3210: putative sugar uptake ABC transporter periplasmic solute-binding protein precursor [K10546]
- Mar181_3208: ABC-type transporter, integral membrane subunit [K10547]
- Mar181_3209: Monosaccharide-transporting ATPase [K10548; EC 7.5.2.-]
- Mar181_1971: toluene tolerance family protein [K07323]
- Mar181_1972: Mammalian cell entry related domain protein [K02067]
- Mar181_1973: protein of unknown function DUF140 [K02066]
- Mar181_1974: Sulfate-transporting ATPase [K02065]
- Mar181_3029: basic membrane lipoprotein [K07335]
- Mar181_2003: basic membrane lipoprotein [K07335]
- Mar181_3027: ABC-type transporter, integral membrane subunit [K23535]
- Mar181_2001: ABC-type transporter, integral membrane subunit [K23535]
- Mar181_2002: ABC-type transporter, integral membrane subunit [K23536]
- Mar181_3026: ABC-type transporter, integral membrane subunit [K23536]
- Mar181_3028: Monosaccharide-transporting ATPase [K23537]
- Mar181_2000: Monosaccharide-transporting ATPase [K23537]
- Mar181_3433: extracellular solute-binding protein family 1 [K17315]
- Mar181_3434: ABC-type transporter, integral membrane subunit [K17316]
- Mar181_3435: ABC-type transporter, integral membrane subunit [K17317]
- Mar181_1022: periplasmic binding protein/LacI transcriptional regulator [K10439]
- Mar181_3272: periplasmic binding protein/LacI transcriptional regulator [K10439]
- Mar181_1021: ABC-type transporter, integral membrane subunit [K10440]
- Mar181_1023: Monosaccharide-transporting ATPase [K10441; EC 7.5.2.7]
- Mar181_2024: D-xylose ABC transporter, periplasmic substrate-binding protein [K10543]
- Mar181_2022: ABC-type transporter, integral membrane subunit [K10544]
- Mar181_2023: D-xylose ABC transporter, ATPase subunit [K10545; EC 7.5.2.10]
- Mar181_3275: periplasmic binding protein/LacI transcriptional regulator [K10552]
- Mar181_3274: ABC-type transporter, integral membrane subunit [K10553]
- Mar181_3273: Monosaccharide-transporting ATPase [K10554]
- Mar181_0464: rhamnose ABC transporter, periplasmic rhamnose-binding protein [K10559]
- Mar181_0466: ABC-type transporter, integral membrane subunit [K10560]
- Mar181_0467: ABC-type transporter, integral membrane subunit [K10561]
- Mar181_0465: Monosaccharide-transporting ATPase [K10562; EC 7.5.2.-]
- Mar181_1028: periplasmic binding protein/LacI transcriptional regulator [K17202]
- Mar181_1031: ABC-type transporter, integral membrane subunit [K17203]
- Mar181_1030: Monosaccharide-transporting ATPase [K17204]
- Mar181_0241: extracellular solute-binding protein family 1 [K17321]
- Mar181_0244: ABC-type transporter, integral membrane subunit [K17322]
- Mar181_0243: ABC-type transporter, integral membrane subunit [K17323]
- Mar181_0246: Glycerol-3-phosphate-transporting ATPase [K17324]
- Mar181_0245: Glycerol-3-phosphate-transporting ATPase [K17325]
- Mar181_3052: extracellular solute-binding protein family 1 [K05813]
- Mar181_3051: ABC-type transporter, integral membrane subunit [K05814]
- Mar181_3050: ABC-type transporter, integral membrane subunit [K05815]
- Mar181_3049: Glycerol-3-phosphate-transporting ATPase [K05816; EC 7.6.2.10]
- Mar181_3498: phosphate binding protein [K02040]
- Mar181_3497: ABC-type transporter, integral membrane subunit [K02037]
- Mar181_3496: phosphate ABC transporter, inner membrane subunit PstA [K02038]
- Mar181_3495: phosphate ABC transporter, ATPase subunit [K02036; EC 7.3.2.1]
- Mar181_2862: phosphonate ABC transporter, periplasmic phosphonate-binding protein [K02044]
- Mar181_2864: phosphonate ABC transporter, inner membrane subunit [K02042]
- Mar181_2865: phosphonate ABC transporter, inner membrane subunit [K02042]
- Mar181_2863: phosphonate ABC transporter, ATPase subunit [K02041; EC 7.3.2.2]
- Mar181_1793: polar amino acid ABC transporter, inner membrane subunit [K10015]
- Mar181_1792: polar amino acid ABC transporter, inner membrane subunit [K10016]
- Mar181_1795: Fe(3+)-transporting ATPase [K10017; EC 7.4.2.1]
- Mar181_1791: ABC-type transporter, periplasmic subunit family 3 [K10014]
- Mar181_3474: ABC-type transporter, periplasmic subunit family 3 [K09969]
- Mar181_3195: ABC-type transporter, periplasmic subunit family 3 [K09969]
- Mar181_3475: polar amino acid ABC transporter, inner membrane subunit [K09970]
- Mar181_3194: ABC-type transporter, integral membrane subunit [K09970]
- Mar181_3476: polar amino acid ABC transporter, inner membrane subunit [K09971]
- Mar181_3193: polar amino acid ABC transporter, inner membrane subunit [K09971]
- Mar181_3477: Phosphonate-transporting ATPase [K09972; EC 7.4.2.1]
- Mar181_3192: Sulfate-transporting ATPase [K09972; EC 7.4.2.1]
- Mar181_2977: Extracellular ligand-binding receptor [K01999]
- Mar181_2312: putative branched-chain amino acid ABC transporter, substrate-binding protein [K01999]
- Mar181_2976: ABC-type transporter, integral membrane subunit [K01997]
- Mar181_2309: ABC-type transporter, integral membrane subunit [K01997]
- Mar181_2308: ABC-type transporter, integral membrane subunit [K01998]
- Mar181_2975: ABC-type transporter, integral membrane subunit [K01998]
- Mar181_2974: Monosaccharide-transporting ATPase [K01995]
- Mar181_2311: ABC transporter related protein [K01995]
- Mar181_2310: ABC transporter related protein [K01996]
- Mar181_2973: Fe(3+)-transporting ATPase [K01996]
- Mar181_3153: urea ABC transporter, urea binding protein [K11959]
- Mar181_0567: urea ABC transporter, urea binding protein [K11959]
- Mar181_0568: urea ABC transporter, permease protein UrtB [K11960]
- Mar181_3152: urea ABC transporter, permease protein UrtB [K11960]
- Mar181_0569: urea ABC transporter, permease protein UrtC [K11961]
- Mar181_3151: urea ABC transporter, permease protein UrtC [K11961]
- Mar181_3150: urea ABC transporter, ATP-binding protein UrtD [K11962]
- Mar181_0570: urea ABC transporter, ATP-binding protein UrtD [K11962]
- Mar181_3149: urea ABC transporter, ATP-binding protein UrtE [K11963]
- Mar181_0571: urea ABC transporter, ATP-binding protein UrtE [K11963]
- Mar181_3485: ABC-type transporter, periplasmic subunit [K15580]
- Mar181_3486: ABC-type transporter, integral membrane subunit [K15581]
- Mar181_3487: ABC-type transporter, integral membrane subunit [K15582]
- Mar181_3488: oligopeptide/dipeptide ABC transporter, ATPase subunit [K15583]
- Mar181_3489: oligopeptide/dipeptide ABC transporter, ATPase subunit [K10823]
- Mar181_0086: ABC-type transporter, periplasmic subunit [K12368]
- Mar181_0085: ABC-type transporter, integral membrane subunit [K12369]
- Mar181_0084: ABC-type transporter, integral membrane subunit [K12370]
- Mar181_0083: oligopeptide/dipeptide ABC transporter, ATPase subunit [K12371]
- Mar181_0082: oligopeptide/dipeptide ABC transporter, ATPase subunit [K12372]
- Mar181_3000: ABC-type transporter, periplasmic subunit [K23181]
- Mar181_3002: ABC-type transporter, integral membrane subunit [K23182]
- Mar181_3001: ABC-type transporter, integral membrane subunit [K23183]
- Mar181_3003: Iron-chelate-transporting ATPase [K23184; EC 7.2.2.18]
- Mar181_2152: ABC-type transporter, periplasmic subunit [K23185]
- Mar181_2345: ABC-type transporter, periplasmic subunit [K25286]
- Mar181_2153: ABC-type transporter, integral membrane subunit [K23186]
- Mar181_2344: ABC-type transporter, integral membrane subunit [K23186]
- Mar181_2154: ABC-type transporter, integral membrane subunit [K23187]
- Mar181_2343: ABC-type transporter, integral membrane subunit [K23187]
- Mar181_2155: Iron-chelate-transporting ATPase [K23188; EC 7.2.2.17, 7.2.2.-]
- Mar181_2342: Iron-chelate-transporting ATPase [K23188; EC 7.2.2.17, 7.2.2.-]
- Mar181_2858: ABC-type transporter, periplasmic subunit [K23227]
- Mar181_2859: ABC-type transporter, integral membrane subunit [K23228]
- Mar181_2857: Iron-chelate-transporting ATPase [K10829; EC 7.2.2.16]
- Mar181_2725: ABC-type metal ion transporter, periplasmic subunit [K09815]
- Mar181_0165: ABC-type transporter, integral membrane subunit [K09816]
- Mar181_0164: Polyamine-transporting ATPase [K09817; EC 7.2.2.20]
- Mar181_1843: lipoprotein releasing system, transmembrane protein, LolC/E family [K09808]
- Mar181_1842: Polyamine-transporting ATPase [K09810; EC 7.6.2.-]
- Mar181_0841: heme exporter protein CcmD [K02196]
- Mar181_0840: heme exporter protein CcmC [K02195]
- Mar181_0839: heme exporter protein CcmB [K02194]
- Mar181_0838: heme exporter protein CcmA [K02193; EC 7.6.2.5]
- Mar181_0312: permease YjgP/YjgQ family protein [K07091]
- Mar181_0311: permease YjgP/YjgQ family protein [K11720]
- Mar181_1978: Sulfate-transporting ATPase [K06861; EC 7.5.2.5]
- Mar181_3410: protein of unknown function DUF214 [K09811]
- Mar181_3411: cell division ATP-binding protein FtsE [K09812]
- Mar181_0779: lipid A ABC exporter, fused ATPase and inner membrane subunits MsbA [K11085; EC 7.5.2.6]
- Mar181_2056: Xenobiotic-transporting ATPase [K18893]
- Mar181_1244: type I secretion system ATPase [K12541]
- Mar181_2290: Xenobiotic-transporting ATPase [K16012]
- Mar181_2291: ABC transporter, CydDC cysteine exporter (CydDC-E) family, permease/ATP-binding protein CydD [K16013]

Compounds on the reference map, across all species:
Orthophosphate; L-Glutamate; D-Glucose; Heme; Manganese; Glycine; Zinc cation; L-Alanine; L-Lysine; L-Aspartate; Glutathione; Sulfate; L-Arginine; L-Glutamine; L-Serine; Copper; L-Ornithine; L-Phenylalanine; Urea; Nitrite; Sucrose; sn-Glycerol 3-phosphate; D-Fructose; Oligopeptide; Dipeptide; Choline; Glycerol; Biotin; D-Ribose; L-Leucine; Putrescine; L-Histidine; myo-Inositol; N-Acetyl-D-glucosamine; L-Proline; L-Amino acid; D-Mannose; Cobalt ion; D-Xylose; L-Valine; Cellobiose; L-Threonine; Maltose; Adenosine; Lactose; Nitrate; Taurine; Riboflavin; L-Arabinose; HCO3-; Nickel; Inosine; Uridine; Spermidine; Thiosulfate; Deoxyguanosine; D-Galacturonate; Lipopolysaccharide; Thiamine; Xylitol; Guanosine; Mannitol; L-Isoleucine; 5-Aminolevulinate; Pectate; Cytidine; Carnitine; L-Cystine; Raffinose; Erythritol; Deoxyuridine; Deoxyadenosine; Betaine; D-Sorbitol; D-Methionine; Phospholipid; Deoxycytidine; Choline sulfate; Cyclomaltodextrin; alpha,alpha-Trehalose; Orthophosphoric monoester; Hydroxyproline; Inositol 1-phosphate; 4-Trimethylammoniobutanoate; 4-Amino-5-hydroxymethyl-2-methylpyrimidine; Sodium cation; Cyanate; D-Allose; Phthalate; Xylobiose; Bacitracin; Chitobiose; Nopaline; D-Rhamnose; Xanthosine; Lipoprotein; Maltotriose; Maltodextrin; Oleandomycin; Isomaltotriose; Digalacturonate; 2-Aminoethylphosphonate; Galactose oligosaccharide; Methyl beta-D-galactoside; (E)-4-(Trimethylammonio)but-2-enoate; Octopine; Ciprofloxacin; Melibiose; Deoxyinosine; Vitamin B12; Fe(III)hydroxamate; Fe(III)dicitrate; Fe-enterobactin; Molybdate; Norfloxacin; Capsular polysaccharide; Lipo-oligosaccharide; Teichoic acid; Hemine; Sparfloxacin; Moxifloxacin; Polymyxin B; Colistin sulfate; Fe2+; Fe3+; Alkanesulfonate; Coelichelin; AI-2; Mannopine; Nickel(2+); N-Formyl-4-amino-5-aminomethyl-2-methylpyrimidine; alpha-1,5-L-Arabinobiose; alpha-1,5-L-Arabinotriose; alpha-1,5-L-Arabinotetraose; Aldotetraouronic acid; Tungstate; D-Galactofuranose; S-Methyl-L-cysteine; Maltotetraose

This pathway is ABC transporters - Marinomonas posidonica.
KEGG pathway mpc02010
Class: Environmental Information Processing > Membrane transport

The ATP-binding cassette (ABC) transporters form one of the largest known protein families, and are widespread in bacteria, archaea, and eukaryotes. They couple ATP hydrolysis to active transport of a wide variety of substrates such as ions, sugars, lipids, sterols, peptides, proteins, and drugs. The structure of a prokaryotic ABC transporter usually consists of three components; typically two integral membrane proteins each having six transmembrane segments, two peripheral proteins that bind and hydrolyze ATP, and a periplasmic (or lipoprotein) substrate-binding protein. Many of the genes for the three components form operons as in fact observed in many bacterial and archaeal genomes. On the other hand, in a typical eukaryotic ABC transporter, the membrane spanning protein and the ATP-binding protein are fused, forming a multi-domain protein with the membrane-spanning domain (MSD) and the nucleotide-binding domain (NBD).
